MapMan bin: Phytohormone action > signalling peptides > CRP (cysteine-rich-peptide) category > EPF/EPFL-peptide activity > EPF-peptide receptor (TMM)
Species: Oryza sativa Kitaake
Database: MapMan bin assignment (PLAZA 5.0)
Identifier: 11.10.2.3.3
Parent bin: Phytohormone action > signalling peptides > CRP (cysteine-rich-peptide) category > EPF/EPFL-peptide activity

Genes assigned to this bin (1):
- OsKitaake01g247400
